A KEGG organism pathway
Organism: Shewanella psychromarinicola (Prokaryotes > Bacteria > other Gammaproteobacteria > Shewanella)
The steps and any description are KEGG's general ones. This genome's genes are matched to them by orthology.

[Genes]
- EGC80_09335: peptidyl-prolyl cis-trans isomerase [K03767; EC 5.2.1.8]

Name of this pathway: Viral life cycle - HIV-1 - Shewanella psychromarinicola
KEGG pathway spsr03250
Class: Genetic Information Processing > Information processing in viruses
